Pathway: Bacterial secretion system - Jeotgalibaca arthritidis
KEGG pathway jar03070
Organism: Jeotgalibaca arthritidis (Prokaryotes > Bacteria > Bacilli > Jeotgalibaca)
The steps and any description are KEGG's general ones. This genome's genes are matched to them by orthology.
Class: Environmental Information Processing > Membrane transport

Gram-negative bacteria secrete a wide range of proteins whose functions include biogenesis of organelles, such as pilli and flagella, nutrient acquisition, virulence, and efflux of drugs and other toxins. Six distinct secretion systems have been shown to mediate protein export through the inner and outer membranes of Gram-negative bacteria. These pathways are highly conserved throughout the Gram-negative bacterial species. In Gram-positive bacteria, secreted proteins are commonly translocated across the single membrane by the Sec pathway or the two-arginine (Tat) pathway.

Genes
secE (G7057_04930): preprotein translocase subunit SecE [K03073]
secG (G7057_00395): preprotein translocase subunit SecG [K03075]
secY (G7057_02855): preprotein translocase subunit SecY [K03076]
yajC (G7057_10100): preprotein translocase subunit YajC [K03210]
yidC (G7057_05400): membrane protein insertase YidC [K03217]
yidC (G7057_10225): membrane protein insertase YidC [K03217]
secA (G7057_07055): preprotein translocase subunit SecA [K03070; EC 7.4.2.8]
ftsY (G7057_09985): signal recognition particle-docking protein FtsY [K03110]
ffh (G7057_09995): signal recognition particle protein [K03106; EC 3.6.5.4]

Compounds on the reference map, across all species
ATP
